Gluconeogenesis in Bimuria novae-zelandiae CBS 107.79

Class: Carbohydrate biosynthesis. Proteins placed by automatic annotation (unreviewed entries).

Member: pyruvate, water dikinase (EC 2.7.9.2). Genes: BU23DRAFT_627620 (A0A6A5ULZ1)
  pyruvate + ATP + H2O = phosphoenolpyruvate + AMP + phosphate + 2 H(+) [RHEA:11364]
Member: triose-phosphate isomerase (EC 5.3.1.1). Genes: BU23DRAFT_463184 (A0A6A5VFH4), BU23DRAFT_548440 (A0A6A5VRE4)
  D-glyceraldehyde 3-phosphate = dihydroxyacetone phosphate [RHEA:18585]
Member: phosphoenolpyruvate carboxykinase (ATP) (EC 4.1.1.49). Genes: BU23DRAFT_550735 (A0A6A5VJL8)
  oxaloacetate + ATP = phosphoenolpyruvate + ADP + CO2 [RHEA:18617]
Member: pyruvate carboxylase (EC 6.4.1.1). Genes: BU23DRAFT_490905 (A0A6A5UJR4)
  hydrogencarbonate + pyruvate + ATP = oxaloacetate + ADP + phosphate + H(+) [RHEA:20844]
